# Chromatin organisation > nucleosome remodeling > ISWI chromatin remodeling complexes > ISWI-CRA complex > component RINGLET/RLT

Organism: Saccharum spontaneum
Source: MapMan bin assignment (PLAZA 5.0)

Genes assigned to this bin (5):
Sspon.03G0009280-4D, Sspon.03G0009280-1A, Sspon.03G0009280-3C, Sspon.03G0008860-2B, Sspon.03G0040980-1C

Identifier: 12.4.2.3.1
Parent bin: Chromatin organisation > nucleosome remodeling > ISWI chromatin remodeling complexes > ISWI-CRA complex
